One subsystem of EMBL GEMs Prochlorococcus marinus str MIT 9313 MIT9313, a genome-scale metabolic model of Prochlorococcus marinus str MIT 9313 MIT9313: 6 reactions and 6 genes.
The model file names no subsystems; reactions are grouped by the subsystem or pathway that their identifiers have in BiGG, VMH, KEGG or MetaCyc, so a group may be only a fragment of its pathway.

1. Glutamine synthetase, EC 6.3.1.2
   ATP + L-Glutamate + Ammonium -> ADP + L-Glutamine + H+ + Phosphate  (cytosol)
   Genes: WP_011129980.1

2. Glutaminase, EC 6.3.5.5
   L-Glutamine + H2O -> L-Glutamate + Ammonium  (cytosol)
   Genes: WP_011131587.1

3. Glutamate Decarboxylase, EC 4.1.1.15
   L-Glutamate + H+ -> 4-Aminobutanoate + CO2  (cytosol)
   Genes: WP_011129853.1

4. Glutamate dehydrogenase  NAD, EC 1.4.1.4
   L-Glutamate + H2O + NAD+ -> 2-Oxoglutarate + H+ + NADH + Ammonium  (cytosol)
   Genes: WP_011130002.1

5. Glutamate dehydrogenase (NADP), EC 1.4.1.4
   L-Glutamate + H2O + NADP+ <-> 2-Oxoglutarate + H+ + NADPH + Ammonium  (cytosol)
   Genes: WP_011130002.1

6. Glutamate synthase (NADPH), EC 1.4.1.13
   2-Oxoglutarate + L-Glutamine + H+ + NADPH -> 2 L-Glutamate + NADP+  (cytosol)
   Genes: WP_011130924.1 and WP_011131144.1

Genes: WP_011129980.1, WP_011129853.1, WP_011130002.1, WP_011131587.1, WP_011130924.1, WP_011131144.1

Subsystem: Glutamate metabolism